Organism: Rubinisphaera brasiliensis DSM 5305. Proteins placed by automatic annotation (unreviewed entries).

Sub-pathway: thiamine phosphate from 4-amino-2-methyl-5-diphosphomethylpyrimidine and 4-methyl-5-(2-phosphoethyl)-thiazole
Step 1 of 1: thiamine phosphate synthase (EC 2.5.1.3). Genes: thiE (Plabr_4061, F0SGN3)
  2-[(2R,5Z)-2-carboxy-4-methylthiazol-5(2H)-ylidene]ethyl phosphate + 4-amino-2-methyl-5-(diphosphooxymethyl)pyrimidine + 2 H(+) = thiamine phosphate + CO2 + diphosphate [RHEA:47844]
  4-methyl-5-(2-phosphooxyethyl)-thiazole + 4-amino-2-methyl-5-(diphosphooxymethyl)pyrimidine + H(+) = thiamine phosphate + diphosphate [RHEA:22328]
  2-(2-carboxy-4-methylthiazol-5-yl)ethyl phosphate + 4-amino-2-methyl-5-(diphosphooxymethyl)pyrimidine + 2 H(+) = thiamine phosphate + CO2 + diphosphate [RHEA:47848]

Sub-pathway: thiamine diphosphate from thiamine phosphate
Step 1 of 1: thiamine-phosphate kinase (EC 2.7.4.16). Genes: thiL (Plabr_2354, F0SMV2)
  thiamine phosphate + ATP = thiamine diphosphate + ADP [RHEA:15913]

Not placed at a step:
Member: phosphomethylpyrimidine synthase (EC 4.1.99.17). Genes: thiC (Plabr_0481, F0SS97)
  5-amino-1-(5-phospho-beta-D-ribosyl)imidazole + S-adenosyl-L-methionine = 4-amino-2-methyl-5-(phosphooxymethyl)pyrimidine + CO + 5'-deoxyadenosine + formate + L-methionine + 3 H(+) [RHEA:24840]
Member: thiazole synthase (EC 2.8.1.10). Genes: thiG (Plabr_4026, F0SGJ8)
  [ThiS sulfur-carrier protein]-C-terminal-Gly-aminoethanethioate + 2-iminoacetate + 1-deoxy-D-xylulose 5-phosphate = [ThiS sulfur-carrier protein]-C-terminal Gly-Gly + 2-[(2R,5Z)-2-carboxy-4-methylthiazol-5(2H)-ylidene]ethyl phosphate + 2 H2O + H(+) [RHEA:26297]
Other members. Genes: Plabr_2608 (F0SQY7)

Pathway: thiamine diphosphate biosynthesis (cofactor biosynthesis) in Rubinisphaera brasiliensis DSM 5305.
